One subsystem of EMBL GEMs Halobacillus kuroshimensis DSM 18393, a genome-scale metabolic model of Halobacillus kuroshimensis DSM 18393: 6 reactions and 2 genes.
The model file names no subsystems; reactions are grouped by the subsystem or pathway that their identifiers have in BiGG, VMH, KEGG or MetaCyc, so a group may be only a fragment of its pathway.

1. Allantoinase, EC 3.5.2.5
   Allantoin + H2O -> Allantoate + H+  (cytosol)
   Genes: WP_027954497.1

2. Nitric oxide dioxygenase, EC 1.14.12.17
   NADH + 2 Nitric oxide + 2 O2 -> H+ + NAD+ + 2 Nitrate  (cytosol)
   Genes: WP_027955892.1

3. Nitric oxide dioxygenase, EC 1.14.12.17
   NADPH + 2 Nitric oxide + 2 O2 -> H+ + NADP+ + 2 Nitrate  (cytosol)
   Genes: WP_027955892.1

4. Nitrite Reductase (Ubiquinole-8, periplasm)
   3 Ubiquinol-8 [cytosol] + 2 H+ [periplasm] + Nitrite [periplasm] -> 3 Ubiquinone-8 [cytosol] + 2 H2O [periplasm] + Ammonium [periplasm]

5. Nitrite Reductase (Menaquinole-8, periplasm)
   3 Menaquinol 8 [cytosol] + 2 H+ [periplasm] + Nitrite [periplasm] -> 3 Menaquinone 8 [cytosol] + 2 H2O [periplasm] + Ammonium [periplasm]

6. Ureidoglycolate hydrolase, EC 3.5.3.19
   2 H+ + H2O + (-)-Ureidoglycolate -> CO2 + Glyoxylate + 2 Ammonium  (cytosol)

Subsystem: Nitrogen metabolism